MapMan bin: DNA damage response > nucleotide excision repair (NER) > XPF-ERCC1 DNA repair endonuclease complex > endonuclease component XPF
Species: Asparagus officinalis
Database: MapMan bin assignment (PLAZA 5.0)
Identifier: 14.6.4.1
Parent bin: DNA damage response > nucleotide excision repair (NER) > XPF-ERCC1 DNA repair endonuclease complex

Genes assigned to this bin (1):
- evm.TU.AsparagusV1_04.3137.V1.1
